Organism: Adhaeretor mobilis HG15A2, genome GCF_007741515.1 (Planctomycetota); 6 of 11 orthologous groups of one pathway present.

- ThiC, 4-amino-2-methyl-5-hydroxymethylpyrimidine (HMP) synthase ThiC (COG0422; EC 4.1.99.17): HG15A2_RS15070 (WP_145064087.1, 448 aa)
- ThiS, Sulfur carrier protein ThiS (COG2104): HG15A2_RS20625 (WP_145062884.1, 66 aa)
- ThiE, Thiamine monophosphate synthase (COG0352; EC 2.5.1.3): HG15A2_RS21455 (WP_145063173.1, 357 aa)
- ThiG, Thiazole synthase ThiGH, ThiG subunit (COG2022; EC 2.8.1.10): HG15A2_RS20630 (WP_145064195.1, 278 aa)
- ThiH, 2-iminoacetate synthase ThiH (COG1060; EC 4.1.99.19): HG15A2_RS13460 (WP_145060727.1, 379 aa), HG15A2_RS20675 (WP_145062900.1, 377 aa)
- ThiL, Thiamine monophosphate kinase (COG0611; EC 2.7.4.16): HG15A2_RS09175 (WP_145059861.1, 307 aa)
Not found in this genome: ThiD (COG0351), ThiI (COG0301), ThiM (COG2145), ThiN (COG1564), ThiR (COG1992)

Pathway or system: Thiamine biosynthesis.
